Cyclopropane and cyclopropene fatty acids biosynthesis in Zea mays

Organism: Zea mays. PlantSEED functional roles with their genes and reactions; genes were assigned by protein similarity to curated Arabidopsis enzymes.

Cyclopropane-fatty-acyl-phospholipid synthase (EC 2.1.1.79), plant type
  genes: LOC100281392 (GRMZM2G178917_P01), LOC103643302 (GRMZM2G079805_P01), LOC103652693 (GRMZM2G033544_P01)
  S-Adenosyl-L-methionine + Phospholipid-Olefinic-Fatty-Acids <=> S-Adenosyl-homocysteine + H+ + Phospholipid-Cyclopropane-Fatty-Acids
  S-Adenosyl-L-methionine + Oleate <=> S-Adenosyl-homocysteine + H+ + dihydrosterculate

Class: Fatty acids

MetaCyc pathways covered: sterculate biosynthesis; cyclopropane fatty acid (CFA) biosynthesis